Nitrate reduction (assimilation) in Streptomyces aquilus

Class: Nitrogen metabolism. Proteins placed by automatic annotation (unreviewed entries).

Member: assimilatory sulfite reductase (ferredoxin) (EC 1.8.7.1). Genes: EJC51_16385 (A0A3Q9BYC4)
  hydrogen sulfide + 6 oxidized [2Fe-2S]-[ferredoxin] + 3 H2O = sulfite + 6 reduced [2Fe-2S]-[ferredoxin] + 7 H(+) [RHEA:23132]
